Pathway: Biotin metabolism - Citrobacter enshiensis
KEGG pathway cens00780
Organism: Citrobacter enshiensis (Prokaryotes > Bacteria > Enterobacteria > Citrobacter)
Derived from the reference map by orthology, which does not show that the pathway is active here.
Class: Metabolism > Metabolism of cofactors and vitamins

Biotin (vitamin H or vitamin B7) is the essential cofactor of biotin-dependent carboxylases, such as pyruvate carboxylase and acetyl-CoA carboxylase. Mammals cannot synthesize biotin, while in bacteria, fungi, and plants it is synthesized from pimelate thioester through different pathways. In E. coli and many organisms, pimelate thioester is derived from malonyl-ACP. The pathway starts with the methylation to malonyl-ACP methyl ester, followed by the fatty acid chain elongation cycle to form pimeloyl-ACP methyl ester, which is then demethylated to form pimeloyl-ACP. Pimeloyl-ACP is converted to biotin through the final four steps in the biotin bicyclic ring assembly, which are conserved among biotin-producing organisms. In B. subtilis, biotin is derived from pimeloyl-ACP formed by oxidative cleavage of long-chain acyl-ACPs. Some bacteria synthesize biotin from pimeloyl-CoA derived from pimelate. Biotin is covalently attached to biotin-dependent carboxylase by biotin protein ligase, also known as holocarboxylase synthase in mammals, to form an active holocarboxylase. After degradation of the biotinylated carboxylase into biocytin, it is further degraded by biotinidase to release free biotin, which is recycled in holocarboxylase synthesis. Biotin is catabolized by beta-oxidation of the valeric acid side chain or oxidation of sulfur in the heterocyclic ring.

Biotin biosynthesis, pimeloyl-ACP/CoA => biotin (module M00123, complete in this genome):
1. Pimeloyl-[acyl-carrier protein] => 8-Amino-7-oxononanoate. Pimeloyl-[acyl-carrier protein] + L-Alanine <=> 8-Amino-7-oxononanoate + Acyl-carrier protein + CO2 (R10124, EC 2.3.1.47). Catalysed by 8-amino-7-oxononanoate synthase: bioF (P2W74_15680).
2. New starting compound: Pimeloyl-CoA => 8-Amino-7-oxononanoate. Pimeloyl-CoA + L-Alanine <=> 8-Amino-7-oxononanoate + CoA + CO2 (R03210, EC 2.3.1.47). Catalysed by 8-amino-7-oxononanoate synthase: bioF.
3. 8-Amino-7-oxononanoate => 7,8-Diaminononanoate. S-Adenosyl-L-methionine + 8-Amino-7-oxononanoate <=> S-Adenosyl-4-methylthio-2-oxobutanoate + 7,8-Diaminononanoate (R03231, EC 2.6.1.62). Catalysed by adenosylmethionine---8-amino-7-oxononanoate aminotransferase: bioA (P2W74_15690).
4. 7,8-Diaminononanoate => Dethiobiotin. ATP + 7,8-Diaminononanoate + CO2 <=> ADP + Orthophosphate + Dethiobiotin (R03182, EC 6.3.3.3). Catalysed by dethiobiotin synthetase: bioD (P2W74_12440), bioD (P2W74_15670).
5. Dethiobiotin => Biotin. Dethiobiotin + Sulfur donor + 2 S-Adenosyl-L-methionine + 2 e- + 2 H+ <=> Biotin + 2 L-Methionine + 2 5'-Deoxyadenosine (R01078, EC 2.8.1.6). Catalysed by biotin synthase: bioB (P2W74_15685).

Pimeloyl-ACP biosynthesis, BioC-BioH pathway, malonyl-ACP => pimeloyl-ACP (module M00572, partly present):
1. Malonyl-[acyl-carrier protein] => Malonyl-[acp] methyl ester. S-Adenosyl-L-methionine + Malonyl-[acyl-carrier protein] <=> S-Adenosyl-L-homocysteine + Malonyl-[acp] methyl ester (R09543, EC 2.1.1.197). Catalysed by malonyl-CoA O-methyltransferase: bioC (P2W74_15675).
2. Malonyl-[acp] methyl ester => 3-Ketoglutaryl-[acp] methyl ester. Malonyl-[acp] methyl ester + Malonyl-[acyl-carrier protein] <=> 3-Ketoglutaryl-[acp] methyl ester + CO2 + Acyl-carrier protein (R10115, EC 2.3.1.179, 2.3.1.41). Catalysed by 3-oxoacyl-[acyl-carrier-protein] synthase I: fabB (P2W74_07190); 3-oxoacyl-[acyl-carrier-protein] synthase II: fabF (P2W74_14095).
3. 3-Ketoglutaryl-[acp] methyl ester => 3-Hydroxyglutaryl-[acp] methyl ester. 3-Ketoglutaryl-[acp] methyl ester + NADPH + H+ <=> 3-Hydroxyglutaryl-[acp] methyl ester + NADP+ (R10116, EC 1.1.1.100). Catalysed by 3-oxoacyl-[acyl-carrier protein] reductase: fabG (P2W74_14105).
4. 3-Hydroxyglutaryl-[acp] methyl ester => Enoylglutaryl-[acp] methyl ester. Reaction R10117. No gene is listed for this step.
5. Enoylglutaryl-[acp] methyl ester => Glutaryl-[acp] methyl ester. Enoylglutaryl-[acp] methyl ester + NADPH + H+ <=> Glutaryl-[acp] methyl ester + NADP+ (R10118, EC 1.3.1.10). Catalysed by enoyl-[acyl-carrier protein] reductase I: fabI (P2W74_11200).
6. Glutaryl-[acp] methyl ester => 3-Ketopimeloyl-[acp] methyl ester. Glutaryl-[acp] methyl ester + Malonyl-[acyl-carrier protein] <=> 3-Ketopimeloyl-[acp] methyl ester + CO2 + Acyl-carrier protein (R10119, EC 2.3.1.179, 2.3.1.41). Catalysed by 3-oxoacyl-[acyl-carrier-protein] synthase I: fabB; 3-oxoacyl-[acyl-carrier-protein] synthase II: fabF.
7. 3-Ketopimeloyl-[acp] methyl ester => 3-Hydroxypimeloyl-[acp] methyl ester. 3-Ketopimeloyl-[acp] methyl ester + NADPH + H+ <=> 3-Hydroxypimeloyl-[acp] methyl ester + NADP+ (R10120, EC 1.1.1.100). Catalysed by 3-oxoacyl-[acyl-carrier protein] reductase: fabG.
8. 3-Hydroxypimeloyl-[acp] methyl ester => Enoylpimeloyl-[acp] methyl ester. Reaction R10121. No gene is listed for this step.
9. Enoylpimeloyl-[acp] methyl ester => Pimeloyl-[acyl-carrier protein] methyl ester. Enoylpimeloyl-[acp] methyl ester + NADPH + H+ <=> Pimeloyl-[acyl-carrier protein] methyl ester + NADP+ (R10122, EC 1.3.1.10). Catalysed by enoyl-[acyl-carrier protein] reductase I: fabI.
10. Pimeloyl-[acyl-carrier protein] methyl ester => Pimeloyl-[acyl-carrier protein]. Pimeloyl-[acyl-carrier protein] methyl ester + H2O <=> Pimeloyl-[acyl-carrier protein] + Methanol (R09725, EC 3.1.1.85). Catalysed by pimeloyl-[acyl-carrier protein] methyl ester esterase: bioH (P2W74_01425).

Further reactions:
  8-Amino-7-(carboxyamino)nonanoate => Dethiobiotin. 8-Amino-7-(carboxyamino)nonanoate + ATP <=> Dethiobiotin + ADP + Orthophosphate (R12934, EC 6.3.3.3). Catalysed by dethiobiotin synthetase: bioD.
  Biotin => Biotinyl-5'-AMP. ATP + Biotin <=> Diphosphate + Biotinyl-5'-AMP (R01074, EC 6.3.4.15). Catalysed by BirA family transcriptional regulator, biotin operon repressor / biotin---[acetyl-CoA-carboxylase] ligase: birA (P2W74_21885).
  Biotinyl-5'-AMP => Holo-[carboxylase]. Biotinyl-5'-AMP + Apo-[carboxylase] <=> AMP + Holo-[carboxylase] (R05145, EC 6.3.4.15). Catalysed by BirA family transcriptional regulator, biotin operon repressor / biotin---[acetyl-CoA-carboxylase] ligase: birA.
  Biotin sulfoxide => Biotin. Biotin sulfoxide + NADPH + H+ <=> Biotin + NADP+ + H2O (R10127, EC 1.-.-.-). Catalysed by biotin/methionine sulfoxide reductase: P2W74_00765.

Other genes on the map:
  P2W74_14560: aminotransferase class I/II-fold pyridoxal phosphate-dependent enzyme [K00654; EC 2.3.1.50]

Modules complete in this genome:
  Biotin biosynthesis, pimeloyl-ACP/CoA => biotin (M00123)
